Organism: Musa acuminata
Source: PlantRegMap
Method: promoter scan with the factor's binding motif, no further support

Genes with the motif in their promoter (372):
GSMUA_Achr10G02480_001, GSMUA_Achr10G02860_001, GSMUA_Achr10G04490_001, GSMUA_Achr10G04640_001, GSMUA_Achr10G08050_001, GSMUA_Achr10G09550_001, GSMUA_Achr10G09570_001, GSMUA_Achr10G09852_001, GSMUA_Achr10G10560_001, GSMUA_Achr10G10562_001, GSMUA_Achr10G11250_001, GSMUA_Achr10G11910_001, GSMUA_Achr10G12210_001, GSMUA_Achr10G12650_001, GSMUA_Achr10G12870_001, GSMUA_Achr10G13020_001, GSMUA_Achr10G13030_001, GSMUA_Achr10G15030_001, GSMUA_Achr10G16940_001, GSMUA_Achr10G17940_001, GSMUA_Achr10G19250_001, GSMUA_Achr10G23630_001, GSMUA_Achr10G24220_001, GSMUA_Achr10G26370_001, GSMUA_Achr10G27740_001,
GSMUA_Achr10G29126_001, GSMUA_Achr10G29130_001, GSMUA_Achr10G30230_001, GSMUA_Achr11G00440_001, GSMUA_Achr11G04950_001, GSMUA_Achr11G07900_001, GSMUA_Achr11G09560_001, GSMUA_Achr11G10110_001, GSMUA_Achr11G10250_001, GSMUA_Achr11G11002_001, GSMUA_Achr11G12730_001, GSMUA_Achr11G12780_001, GSMUA_Achr11G18170_001, GSMUA_Achr11G18180_001, GSMUA_Achr11G20120_001, GSMUA_Achr11G22050_001, GSMUA_Achr11G22120_001, GSMUA_Achr11G23060_001, GSMUA_Achr11G23170_001, GSMUA_Achr11G24590_001, GSMUA_Achr11G24870_001, GSMUA_Achr11G25050_001, GSMUA_Achr11G25110_001, GSMUA_Achr11G25550_001, GSMUA_Achr11G25650_001,
GSMUA_Achr11G25660_001, GSMUA_Achr11G25910_001, GSMUA_Achr1G00660_001, GSMUA_Achr1G01170_001, GSMUA_Achr1G02430_001, GSMUA_Achr1G03250_001, GSMUA_Achr1G03670_001, GSMUA_Achr1G05140_001, GSMUA_Achr1G07000_001, GSMUA_Achr1G10600_001, GSMUA_Achr1G11060_001, GSMUA_Achr1G17660_001, GSMUA_Achr1G17670_001, GSMUA_Achr1G18270_001, GSMUA_Achr1G19160_001, GSMUA_Achr1G20200_001, GSMUA_Achr1G22500_001, GSMUA_Achr1G22510_001, GSMUA_Achr1G24120_001, GSMUA_Achr1G24240_001, GSMUA_Achr1G24422_001, GSMUA_Achr1G26190_001, GSMUA_Achr2G00420_001, GSMUA_Achr2G00660_001, GSMUA_Achr2G01290_001,
GSMUA_Achr2G01590_001, GSMUA_Achr2G01850_001, GSMUA_Achr2G03300_001, GSMUA_Achr2G03850_001, GSMUA_Achr2G04950_001, GSMUA_Achr2G05010_001, GSMUA_Achr2G06320_001, GSMUA_Achr2G08020_001, GSMUA_Achr2G09080_001, GSMUA_Achr2G09280_001, GSMUA_Achr2G10240_001, GSMUA_Achr2G11090_001, GSMUA_Achr2G11130_001, GSMUA_Achr2G11670_001, GSMUA_Achr2G12360_001, GSMUA_Achr2G13150_001, GSMUA_Achr2G13540_001, GSMUA_Achr2G13560_001, GSMUA_Achr2G15440_001, GSMUA_Achr2G15450_001, GSMUA_Achr2G17910_001, GSMUA_Achr2G18570_001, GSMUA_Achr2G20250_001, GSMUA_Achr2G21090_001, GSMUA_Achr2G21350_001,
GSMUA_Achr2G23210_001, GSMUA_Achr3G00700_001, GSMUA_Achr3G00730_001, GSMUA_Achr3G02050_001, GSMUA_Achr3G03670_001, GSMUA_Achr3G03810_001, GSMUA_Achr3G04610_001, GSMUA_Achr3G07710_001, GSMUA_Achr3G08700_001, GSMUA_Achr3G08840_001, GSMUA_Achr3G11220_001, GSMUA_Achr3G11480_001, GSMUA_Achr3G12090_001, GSMUA_Achr3G12482_001, GSMUA_Achr3G18680_001, GSMUA_Achr3G19250_001, GSMUA_Achr3G22610_001, GSMUA_Achr3G24950_001, GSMUA_Achr3G25900_001, GSMUA_Achr3G26930_001, GSMUA_Achr3G27880_001, GSMUA_Achr3G29133_001, GSMUA_Achr3G29370_001, GSMUA_Achr3G29570_001, GSMUA_Achr3G30630_001,
GSMUA_Achr3G31160_001, GSMUA_Achr3G31220_001, GSMUA_Achr3G31250_001, GSMUA_Achr3G31270_001, GSMUA_Achr3G31500_001, GSMUA_Achr3G31580_001, GSMUA_Achr3G32530_001, GSMUA_Achr4G01130_001, GSMUA_Achr4G02110_001, GSMUA_Achr4G02510_001, GSMUA_Achr4G02512_001, GSMUA_Achr4G02610_001, GSMUA_Achr4G02960_001, GSMUA_Achr4G05700_001, GSMUA_Achr4G06410_001, GSMUA_Achr4G07080_001, GSMUA_Achr4G08600_001, GSMUA_Achr4G09100_001, GSMUA_Achr4G09190_001, GSMUA_Achr4G09380_001, GSMUA_Achr4G13910_001, GSMUA_Achr4G18800_001, GSMUA_Achr4G19490_001, GSMUA_Achr4G20313_001, GSMUA_Achr4G20314_001,
GSMUA_Achr4G21710_001, GSMUA_Achr4G23260_001, GSMUA_Achr4G23270_001, GSMUA_Achr4G23410_001, GSMUA_Achr4G24120_001, GSMUA_Achr4G25010_001, GSMUA_Achr4G25420_001, GSMUA_Achr4G25430_001, GSMUA_Achr4G29700_001, GSMUA_Achr4G30100_001, GSMUA_Achr4G30180_001, GSMUA_Achr4G30920_001, GSMUA_Achr4G32190_001, GSMUA_Achr4G33150_001, GSMUA_Achr4G33260_001, GSMUA_Achr4G33560_001, GSMUA_Achr5G00280_001, GSMUA_Achr5G01100_001, GSMUA_Achr5G01500_001, GSMUA_Achr5G01730_001, GSMUA_Achr5G02150_001, GSMUA_Achr5G02200_001, GSMUA_Achr5G02270_001, GSMUA_Achr5G03270_001, GSMUA_Achr5G03470_001,
GSMUA_Achr5G03830_001, GSMUA_Achr5G03900_001, GSMUA_Achr5G09300_001, GSMUA_Achr5G10660_001, GSMUA_Achr5G12550_001, GSMUA_Achr5G12660_001, GSMUA_Achr5G14130_001, GSMUA_Achr5G15850_001, GSMUA_Achr5G16540_001, GSMUA_Achr5G17800_001, GSMUA_Achr5G18650_001, GSMUA_Achr5G18730_001, GSMUA_Achr5G19200_001, GSMUA_Achr5G19960_001, GSMUA_Achr5G20660_001, GSMUA_Achr5G21830_001, GSMUA_Achr5G23950_001, GSMUA_Achr5G24220_001, GSMUA_Achr5G26180_001, GSMUA_Achr5G26870_001, GSMUA_Achr5G27870_001, GSMUA_Achr5G27992_001, GSMUA_Achr5G28430_001, GSMUA_Achr5G28670_001, GSMUA_Achr5G28830_001,
GSMUA_Achr5G28840_001, GSMUA_Achr6G00680_001, GSMUA_Achr6G03170_001, GSMUA_Achr6G04380_001, GSMUA_Achr6G05660_001, GSMUA_Achr6G06720_001, GSMUA_Achr6G07250_001, GSMUA_Achr6G07740_001, GSMUA_Achr6G07940_001, GSMUA_Achr6G08220_001, GSMUA_Achr6G08370_001, GSMUA_Achr6G08420_001, GSMUA_Achr6G08430_001, GSMUA_Achr6G10410_001, GSMUA_Achr6G11610_001, GSMUA_Achr6G12050_001, GSMUA_Achr6G14340_001, GSMUA_Achr6G14410_001, GSMUA_Achr6G15370_001, GSMUA_Achr6G17030_001, GSMUA_Achr6G17330_001, GSMUA_Achr6G17790_001, GSMUA_Achr6G20870_001, GSMUA_Achr6G20980_001, GSMUA_Achr6G22020_001,
GSMUA_Achr6G22170_001, GSMUA_Achr6G23900_001, GSMUA_Achr6G23930_001, GSMUA_Achr6G24170_001, GSMUA_Achr6G25300_001, GSMUA_Achr6G25360_001, GSMUA_Achr6G27000_001, GSMUA_Achr6G28890_001, GSMUA_Achr6G28950_001, GSMUA_Achr6G29810_001, GSMUA_Achr6G30020_001, GSMUA_Achr6G31440_001, GSMUA_Achr6G32070_001, GSMUA_Achr6G33050_001, GSMUA_Achr6G33100_001, GSMUA_Achr6G34100_001, GSMUA_Achr6G35680_001, GSMUA_Achr6G35760_001, GSMUA_Achr6G35770_001, GSMUA_Achr6G35780_001, GSMUA_Achr6G36270_001, GSMUA_Achr6G36440_001, GSMUA_Achr7G01430_001, GSMUA_Achr7G01760_001, GSMUA_Achr7G05080_001,
GSMUA_Achr7G05320_001, GSMUA_Achr7G10520_001, GSMUA_Achr7G10730_001, GSMUA_Achr7G11510_001, GSMUA_Achr7G12770_001, GSMUA_Achr7G13710_001, GSMUA_Achr7G14030_001, GSMUA_Achr7G15620_001, GSMUA_Achr7G16910_001, GSMUA_Achr7G17770_001, GSMUA_Achr7G18360_001, GSMUA_Achr7G18820_001, GSMUA_Achr7G19430_001, GSMUA_Achr7G20040_001, GSMUA_Achr7G21100_001, GSMUA_Achr7G21450_001, GSMUA_Achr7G21462_001, GSMUA_Achr7G21820_001, GSMUA_Achr7G22050_001, GSMUA_Achr7G23340_001, GSMUA_Achr7G25240_001, GSMUA_Achr7G25810_001, GSMUA_Achr8G02880_001, GSMUA_Achr8G03510_001, GSMUA_Achr8G04260_001,
GSMUA_Achr8G04270_001, GSMUA_Achr8G04350_001, GSMUA_Achr8G07430_001, GSMUA_Achr8G08540_001, GSMUA_Achr8G08740_001, GSMUA_Achr8G08990_001, GSMUA_Achr8G09640_001, GSMUA_Achr8G09650_001, GSMUA_Achr8G10850_001, GSMUA_Achr8G12350_001, GSMUA_Achr8G13090_001, GSMUA_Achr8G13150_001, GSMUA_Achr8G13260_001, GSMUA_Achr8G13670_001, GSMUA_Achr8G15210_001, GSMUA_Achr8G16540_001, GSMUA_Achr8G16940_001, GSMUA_Achr8G18170_001, GSMUA_Achr8G18230_001, GSMUA_Achr8G18670_001, GSMUA_Achr8G19630_001, GSMUA_Achr8G20260_001, GSMUA_Achr8G20740_001, GSMUA_Achr8G21210_001, GSMUA_Achr8G21320_001,
GSMUA_Achr8G22950_001, GSMUA_Achr8G23610_001, GSMUA_Achr8G24710_001, GSMUA_Achr8G25300_001, GSMUA_Achr8G25450_001, GSMUA_Achr8G27240_001, GSMUA_Achr8G28450_001, GSMUA_Achr8G28670_001, GSMUA_Achr8G28860_001, GSMUA_Achr8G32000_001, GSMUA_Achr8G32500_001, GSMUA_Achr8G33530_001, GSMUA_Achr9G01400_001, GSMUA_Achr9G04650_001, GSMUA_Achr9G07420_001, GSMUA_Achr9G07860_001, GSMUA_Achr9G08780_001, GSMUA_Achr9G10032_001, GSMUA_Achr9G10920_001, GSMUA_Achr9G11490_001, GSMUA_Achr9G12530_001, GSMUA_Achr9G12870_001, GSMUA_Achr9G13320_001, GSMUA_Achr9G16440_001, GSMUA_Achr9G16760_001,
GSMUA_Achr9G17580_001, GSMUA_Achr9G17850_001, GSMUA_Achr9G18410_001, GSMUA_Achr9G18550_001, GSMUA_Achr9G18660_001, GSMUA_Achr9G19150_001, GSMUA_Achr9G19890_001, GSMUA_Achr9G20110_001, GSMUA_Achr9G21440_001, GSMUA_Achr9G23580_001, GSMUA_Achr9G23930_001, GSMUA_Achr9G24390_001, GSMUA_Achr9G25110_001, GSMUA_Achr9G26570_001, GSMUA_Achr9G27530_001, GSMUA_Achr9G28690_001, GSMUA_Achr9G28930_001, GSMUA_Achr9G29190_001, GSMUA_AchrUn_randomG00950_001, GSMUA_AchrUn_randomG01890_001, GSMUA_AchrUn_randomG02230_001, GSMUA_AchrUn_randomG02780_001, GSMUA_AchrUn_randomG05090_001, GSMUA_AchrUn_randomG05622_001, GSMUA_AchrUn_randomG06410_001,
GSMUA_AchrUn_randomG06420_001, GSMUA_AchrUn_randomG07000_001, GSMUA_AchrUn_randomG07530_001, GSMUA_AchrUn_randomG08360_001, GSMUA_AchrUn_randomG08400_001, GSMUA_AchrUn_randomG09970_001, GSMUA_AchrUn_randomG09980_001, GSMUA_AchrUn_randomG10410_001, GSMUA_AchrUn_randomG10540_001, GSMUA_AchrUn_randomG14360_001, GSMUA_AchrUn_randomG14530_001, GSMUA_AchrUn_randomG14580_001, GSMUA_AchrUn_randomG15070_001, GSMUA_AchrUn_randomG17610_001, GSMUA_AchrUn_randomG19540_001, GSMUA_AchrUn_randomG21080_001, GSMUA_AchrUn_randomG21102_001, GSMUA_AchrUn_randomG24102_001, GSMUA_AchrUn_randomG24480_001, GSMUA_AchrUn_randomG25710_001, GSMUA_AchrUn_randomG25740_001, GSMUA_AchrUn_randomG26450_001

Regulon: GSMUA_Achr2G05640_001 targets
